Organism: Solanum lycopersicum
Source: MapMan bin assignment (MapMan store resource 539)

Genes assigned to this bin (2):
- LOC101250487 (uncharacterized LOC101250487)
- LOC101252050 (AP2-like ethylene-responsive transcription factor PLT2)

MapMan bin: Lipid metabolism > glycerolipid metabolism > phosphatidylethanolamine biosynthesis > mitochondrial phosphatidylserine decarboxylation pathway > phosphatidylserine-transfer-dependent route > UPS2-Mdm35 phospholipid transfer complex > component UPS2
Identifier: 5.2.4.3.1.1.1
Parent bin: Lipid metabolism > glycerolipid metabolism > phosphatidylethanolamine biosynthesis > mitochondrial phosphatidylserine decarboxylation pathway > phosphatidylserine-transfer-dependent route > UPS2-Mdm35 phospholipid transfer complex
